Organism: Mariprofundus ferrooxydans PV-1. Proteins placed by automatic annotation (unreviewed entries).

Member: tRNA (guanine(46)-N(7))-methyltransferase (EC 2.1.1.33). Genes: trmB (SPV1_06834, Q0F0J0)
  guanosine(46) in tRNA + S-adenosyl-L-methionine = N(7)-methylguanosine(46) in tRNA + S-adenosyl-L-homocysteine [RHEA:42708]

Pathway: N(7)-methylguanine-tRNA biosynthesis (trna modification) in Mariprofundus ferrooxydans PV-1.
